Integrated stress response (ISR) signaling pathway - Phreatobacter aquaticus
KEGG pathway paqt04156
Organism: Phreatobacter aquaticus (Prokaryotes > Bacteria > Alphaproteobacteria > Phreatobacter)
Derived from the reference map by orthology, which does not show that the pathway is active here.
Only part of this genome's gene assignments is listed here.
Class: Cellular Processes > Cell growth and death

Genes:
  dnaK (E8L99_06285): molecular chaperone DnaK [K04043]
  groL (E8L99_08930): chaperonin GroEL [K04077; EC 5.6.1.7]
  E8L99_03865: gamma-glutamylcyclotransferase [K07232; EC 4.3.2.7]
